Organism: Methylobacillus rhizosphaerae. Proteins placed by automatic annotation (unreviewed entries).

Member: apolipoprotein N-acyltransferase (EC 2.3.1.269). Genes: lnt (SAMN05192560_1796, A0A239ABM7)
  N-terminal S-1,2-diacyl-sn-glyceryl-L-cysteinyl-[lipoprotein] + a glycerophospholipid = N-acyl-S-1,2-diacyl-sn-glyceryl-L-cysteinyl-[lipoprotein] + a 2-acyl-sn-glycero-3-phospholipid + H(+) [RHEA:48228]

Pathway: lipoprotein biosynthesis (N-acyl transfer) (protein modification) in Methylobacillus rhizosphaerae.
